Organism: Citrus clementina
Source: MapMan bin assignment (PLAZA 5.0)

Genes assigned to this bin (29):
- LOC18033633 (cation/H(+) antiporter 24)
- LOC18055353 (cation/H(+) antiporter 3)
- LOC18043524 (cation/H(+) antiporter 15)
- LOC18036041 (cation/H(+) antiporter 4)
- LOC18043522 (cation/H(+) antiporter 15)
- LOC18038817 (cation/H(+) antiporter 20)
- LOC18041569 (cation/H(+) antiporter 15)
- LOC18040015 (cation/H(+) antiporter 20)
- LOC18040736 (cation/H(+) antiporter 14)
- LOC18048755 (cation/H(+) antiporter 19)
- LOC18044511 (cation/H(+) antiporter 1)
- LOC18053854 (cation/H(+) antiporter 27)
- LOC18045482 (cation/H(+) antiporter 4)
- LOC18038816 (cation/H(+) antiporter 20)
- LOC18042016 (cation/H(+) antiporter 1)
- LOC18043336 (cation/H(+) antiporter 15)
- LOC18037924 (cation/H(+) antiporter 26)
- LOC18040836 (cation/H(+) symporter 13)
- LOC18046380 (cation/H(+) antiporter 18)
- LOC18043991 (cation/H(+) antiporter 28)
- LOC18038773 (cation/H(+) antiporter 26)
- LOC18046381 (cation/H(+) antiporter 18)
- LOC18053279 (cation/H(+) antiporter 15)
- LOC18042138 (cation/H(+) antiporter 23, chloroplastic)
- LOC18043335 (cation/H(+) antiporter 15)
- LOC18050385 (cation/H(+) antiporter 15)
- LOC18043334 (cation/H(+) antiporter 15)
- LOC18043333 (cation/H(+) antiporter 15)
- LOC18036040 (cation/H(+) antiporter 4)

MapMan bin: Solute transport > carrier-mediated transport > CPA superfamily > CPA-2 family > proton:monovalent cation antiporter (CHX)
Identifier: 24.2.8.2.1
Parent bin: Solute transport > carrier-mediated transport > CPA superfamily > CPA-2 family
